Pathway: adenosine monophosphate deaminase deficiency pathway
Species: Canis lupus familiaris
Database: Rat Genome Database Pathway Ontology annotations
Description: A rare recessive metabolic disorder arising from alteration in the purine metabolic pathway.
Identifier: PW:0001779
Parent terms: is a inborn error of purine-pyrimidine metabolism pathway
Evidence codes: ISO sequence orthology

Genes annotated directly: ISO from SMPDB (36):
ADA, ADCY10, ADSL, ADSS2, AK1, AMPD1, APRT, ATAD1, ATIC, DGUOK, ENTPD5, ENTPD8, GDA, GMPR, GMPS, GUCY1A2, GUCY1B1, GUK1, HPRT1, IMPDH1, ITPA, LOC100687127, LOC487740, NME6, NT5C2,
NUDT2, NUDT5, PAICS, PDE10A, PDE4D, PFAS, PNP, PPAT, RRM1, RRM2, XDH
